A KEGG organism pathway
Organism: Paraburkholderia kururiensis (Prokaryotes > Bacteria > Betaproteobacteria > Paraburkholderia)
Derived from the reference map by orthology, which does not show that the pathway is active here.
Only part of this genome's gene assignments is listed here.

## Genes
ligA (U0042_09165): DNA ligase (NAD+) [K01972; EC 6.5.1.2]
dnaE (U0042_23975): DNA polymerase III subunit alpha [K02337; EC 2.7.7.7]
dnaN (U0042_19515): DNA polymerase III subunit beta [K02338; EC 2.7.7.7]
holA (U0042_16510): DNA polymerase III subunit delta [K02340; EC 2.7.7.7]
U0042_10765: DNA polymerase III subunit delta' [K02341; EC 2.7.7.7]
mutL (U0042_21945): DNA mismatch repair protein MutL [K03572]
xseA (U0042_15815): exodeoxyribonuclease VII large subunit [K03601; EC 3.1.11.6]
recJ (U0042_26190): single-stranded-DNA-specific exonuclease [K07462; EC 3.1.-.-]

The pathway described above: Mismatch repair - Paraburkholderia kururiensis
KEGG pathway phun03430
Class: Genetic Information Processing > Replication and repair
